Carbohydrate metabolism > oligosaccharide metabolism > stachyose synthase
Glycine max, MapMan bin assignment (PLAZA 5.0)

Identifier: 3.4.3
Parent bin: Carbohydrate metabolism > oligosaccharide metabolism

Genes assigned to this bin (1):
- STS (stachyose synthase)
